Organism: Mucilaginibacter terrigena. Proteins placed by automatic annotation (unreviewed entries).

Sub-pathway: phenylpyruvate from prephenate
Step 1 of 1: prephenate dehydratase (EC 4.2.1.51). Genes: EWM62_05375 (A0A4Q5LPQ5)
  prephenate + H(+) = 3-phenylpyruvate + CO2 + H2O [RHEA:21648]

Pathway: L-phenylalanine biosynthesis (amino-acid biosynthesis) in Mucilaginibacter terrigena.
